One subsystem of Path2Models BMID000000141383, a genome-scale metabolic model of Chlamydophila abortus (strain S26/3): 5 reactions and 2 genes.
The model assigns no subsystems; reactions are grouped by the KEGG pathway of their KEGG reaction, so a group may be only a fragment of its pathway. Arrows are two-way because the pipeline did not curate directions.

1. 3'-Phospho-5'-adenylyl sulfate 3'-phosphohydrolase, EC 3.1.3.7
   H2O + 3'-phosphoadenosine-5'-phosphosulfate ⇌ adenosine 5'-phosphosulfate + phosphate  (intracellular)
   Genes: CAB814

2. ATP:adenylylsulfate 3'-phosphotransferase, EC 2.7.1.25
   H(+) + 3'-phosphoadenosine-5'-phosphosulfate + ADP ⇌ adenosine 5'-phosphosulfate + ATP  (intracellular)
   Genes: CAB814

3. hydrogen-sulfide:NADP+ oxidoreductase, EC 1.8.1.2, 1.8.2.2
   3 H2O + 3 NADP(+) + hydrogen sulfide ⇌ 3 H(+) + 3 NADPH + HSO(3)(-)  (intracellular)
   Genes: CAB190

4. Hydrogen-sulfide:ferredoxin oxidoreductase, EC 1.8.7.1
   8 H(+) + 3 reduced ferredoxin + HSO(3)(-) ⇌ 3 oxidized ferredoxin + 3 H2O + hydrogen sulfide  (intracellular)
   Genes: CAB190

5. hydrogen-sulfide:acceptor oxidoreductase, EC 1.8.99.1
   3 H2O + hydrogen sulfide + an oxidized electron acceptor ⇌ 6 H(+) + AH2 + HSO(3)(-)  (intracellular)
   Genes: CAB190

Genes: CAB814, CAB190

Subsystem: Sulfur metabolism